Lipoprotein biosynthesis (signal peptide cleavage) in Paramicrobacterium humi

Class: Protein modification. Proteins placed by automatic annotation (unreviewed entries).

Other members. Genes: lspA (SAMN04489806_1648, A0A1H4LSQ9), lspA (SAMN04489806_3046, A0A1H4R9Z8)
